# Protein homeostasis > ubiquitin-proteasome system > ubiquitin-fold protein deconjugation > RUB deconjugation > COP9 signalosome complex > component CSN4

Organism: Spirodela polyrhiza
Source: MapMan bin assignment (PLAZA 5.0)

Genes assigned to this bin (1):
- Spipo3G0103100

Identifier: 19.2.3.3.1.4
Parent bin: Protein homeostasis > ubiquitin-proteasome system > ubiquitin-fold protein deconjugation > RUB deconjugation > COP9 signalosome complex
